Root structure development

Organism: Marchantia polymorpha
Source: Plant Reactome R-MPO-9640032; GO: root development (GO:0048364)

Inferred computationally, by protein orthology, from the curated rice pathway; names of forms and residue numbers follow that pathway's proteins.

Parent pathway: Vegetative structure development
Contains the pathways:
- Development of root hair
- Primary root development
- Crown root development
- Lateral root development
- Root elongation

Genes (sub-pathways included) (20): Mp1g00830, Mp1g12750, Mp1g24460, Mp1g24780, Mp1g28890, Mp1g29210, Mp1g29330, Mp2g00460, Mp2g07920, Mp3g18090, Mp3g19570, Mp4g00040, Mp4g11110, Mp5g04120, Mp5g15150, Mp6g02750, Mp6g05370, Mp7g01050, Mp7g17250, Mp8g11830